Organism: Beta vulgaris subsp. vulgaris
Source: SugarbeetCyc enzyme list, placed on PMN pathways by enzyme name (computationally predicted pathway/genome database)

Steps:
1. acetyl-CoA + a [carboxyl-carrier protein dimer]-N6-carboxybiotinyl-L-lysine => malonyl-CoA + a [biotin carboxyl-carrier-protein dimer]-N6-biotinyl-L-lysine (EC 2.1.3.15)
   no enzyme is linked to this step in the database
2. malonyl-CoA + a soluble [acyl-carrier protein] => coenzyme A + a malonyl-[acp] (EC 2.3.1.39)
   enzyme: [acyl-carrier-protein] S-malonyltransferase, encoded by BV7_175090_SHRQ
3. acetyl-CoA + a malonyl-[acp] + H+ => an acetoacetyl-[acp] + coenzyme A + CO2 (EC 2.3.1.180)
   enzyme: beta-ketoacyl-ACP synthase, encoded by BV5_097880_CTQC
4. an acetoacetyl-[acp] + NADPH + H+ => a (3R)-3-hydroxybutanoyl-[acp] + NADP+ (EC 1.1.1.100)
   no enzyme is linked to this step in the database
5. a (3R)-3-hydroxybutanoyl-[acp] => H2O + a (2E)-but-2-enoyl-[acp] (EC 4.2.1.59)
   no enzyme is linked to this step in the database
6. a (2E)-but-2-enoyl-[acp] + NADH + H+ => a butanoyl-[acp] + NAD+ (EC 1.3.1.9)
   no enzyme is linked to this step in the database
7. a butanoyl-[acp] + a malonyl-[acp] + H+ => a 3-oxohexanoyl-[acp] + CO2 + a soluble [acyl-carrier protein] (EC 2.3.1.179, 2.3.1.41)
   no enzyme is linked to this step in the database
8. a 3-oxohexanoyl-[acp] + NADPH + H+ => a (3R)-3-hydroxyhexanoyl-[acp] + NADP+ (EC 1.1.1.100)
   no enzyme is linked to this step in the database
9. a (3R)-3-hydroxyhexanoyl-[acp] => a (2E)-hex-2-enoyl-[acp] + H2O (EC 4.2.1.59)
   no enzyme is linked to this step in the database
10. a (2E)-hex-2-enoyl-[acp] + NADH + H+ => a hexanoyl-[acp] + NAD+ (EC 1.3.1.9)
   no enzyme is linked to this step in the database
11. a hexanoyl-[acp] + a malonyl-[acp] + H+ => a 3-oxooctanoyl-[acp] + CO2 + a soluble [acyl-carrier protein] (EC 2.3.1.179, 2.3.1.41)
   no enzyme is linked to this step in the database
12. a 3-oxooctanoyl-[acp] + NADPH + H+ => a (3R)-3-hydroxyoctanoyl-[acp] + NADP+ (EC 1.1.1.100)
   no enzyme is linked to this step in the database
13. a (3R)-3-hydroxyoctanoyl-[acp] => a (2E)-oct-2-enoyl-[acp] + H2O (EC 4.2.1.59)
   no enzyme is linked to this step in the database
14. a (2E)-oct-2-enoyl-[acp] + NADH + H+ => an octanoyl-[acp] + NAD+ (EC 1.3.1.9)
   no enzyme is linked to this step in the database
15. an octanoyl-[acp] + a malonyl-[acp] + H+ => a 3-oxodecanoyl-[acp] + CO2 + a soluble [acyl-carrier protein] (EC 2.3.1.179, 2.3.1.41)
   no enzyme is linked to this step in the database
16. a 3-oxodecanoyl-[acp] + NADPH + H+ => a (3R)-3-hydroxydecanoyl-[acp] + NADP+ (EC 1.1.1.100)
   no enzyme is linked to this step in the database
17. a (3R)-3-hydroxydecanoyl-[acp] => a (2E)-dec-2-enoyl-[acp] + H2O (EC 4.2.1.59)
   no enzyme is linked to this step in the database
18. a (2E)-dec-2-enoyl-[acp] + NADH + H+ => a decanoyl-[acp] + NAD+ (EC 1.3.1.9)
   no enzyme is linked to this step in the database
19. a decanoyl-[acp] + a malonyl-[acp] + H+ => a 3-oxododecanoyl-[acp] + CO2 + a soluble [acyl-carrier protein] (EC 2.3.1.179, 2.3.1.41)
   no enzyme is linked to this step in the database
20. a 3-oxododecanoyl-[acp] + NADPH + H+ => a (3R)-3-hydroxydodecanoyl-[acp] + NADP+ (EC 1.1.1.100)
   no enzyme is linked to this step in the database
21. a (3R)-3-hydroxydodecanoyl-[acp] => a (2E)-dodec-2-enoyl-[acp] + H2O (EC 4.2.1.59)
   no enzyme is linked to this step in the database
22. a (2E)-dodec-2-enoyl-[acp] + NADH + H+ => a dodecanoyl-[acp] + NAD+ (EC 1.3.1.9)
   no enzyme is linked to this step in the database
23. a dodecanoyl-[acp] + a malonyl-[acp] + H+ => a 3-oxotetradecanoyl-[acp] + CO2 + a soluble [acyl-carrier protein] (EC 2.3.1.41, 2.3.1.179)
   no enzyme is linked to this step in the database
24. a 3-oxotetradecanoyl-[acp] + NADPH + H+ => a (3R)-3-hydroxytetradecanoyl-[acp] + NADP+ (EC 1.1.1.100)
   no enzyme is linked to this step in the database
25. a (3R)-3-hydroxytetradecanoyl-[acp] => a (2E)-tetradec-2-enoyl-[acp] + H2O (EC 4.2.1.59)
   no enzyme is linked to this step in the database
26. a (2E)-tetradec-2-enoyl-[acp] + NADH + H+ => a myristoyl-[acp] + NAD+ (EC 1.3.1.9)
   no enzyme is linked to this step in the database
27. a myristoyl-[acp] + a malonyl-[acp] + H+ => a 3-oxohexadecanoyl-[acp] + CO2 + a soluble [acyl-carrier protein] (EC 2.3.1.179, 2.3.1.41)
   no enzyme is linked to this step in the database
28. a 3-oxohexadecanoyl-[acp] + NADPH + H+ => a (3R)-3-hydroxyhexadecanoyl-[acp] + NADP+ (EC 1.1.1.100)
   no enzyme is linked to this step in the database
29. a (3R)-3-hydroxyhexadecanoyl-[acp] => H2O + a (2E)-hexadec-2-enoyl-[acp] (EC 4.2.1.59)
   no enzyme is linked to this step in the database
30. a (2E)-hexadec-2-enoyl-[acp] + NADH + H+ => a palmitoyl-[acp] + NAD+ (EC 1.3.1.9)
   no enzyme is linked to this step in the database
31. a palmitoyl-[acp] + H2O => palmitate + a soluble [acyl-carrier protein] + H+ (EC 3.1.2.14)
   no enzyme is linked to this step in the database
32. palmitate + coenzyme A + ATP => palmitoyl-CoA + diphosphate + AMP (EC 6.2.1.3)
   enzyme: palmitate-CoA ligase, encoded by BV9_206090_RNUZ, BV1_003210_PSHT, BV4_081450_RXEY, BV9_218160_YADT, BV1_020360_AUUK, BV5_098860_EOFS, BV5_122220_ARXS
33. a dodecanoyl-[acp] + H2O => a soluble [acyl-carrier protein] + laurate + H+ (EC 3.1.2.21)
   no enzyme is linked to this step in the database
   follows step 22
34. laurate + coenzyme A + ATP => lauroyl-CoA + diphosphate + AMP (EC 6.2.1.2, 6.2.1.3)
   no enzyme is linked to this step in the database
35. a palmitoyl-[acp] + malonyl-CoA + H+ => a 3-oxooctadecanoyl-[acp] + CO2 + coenzyme A (EC 2.3.1.41)
36. a 3-oxooctadecanoyl-[acp] + NADPH + H+ => a (3R)-3-hydroxyoctadecanoyl-[acp] + NADP+ (EC 1.1.1.100)
37. a (3R)-3-hydroxyoctadecanoyl-[acp] => a (2E)-octadec-2-enoyl-[acp] + H2O (EC 4.2.1.59)
38. a (2E)-octadec-2-enoyl-[acp] + NADH + H+ => a stearoyl-[acp] + NAD+ (EC 1.3.1.9)
39. a stearoyl-[acp] + H2O => stearate + a soluble [acyl-carrier protein] + H+ (EC 3.1.2.14)
40. stearate + coenzyme A + ATP => stearoyl-CoA + AMP + diphosphate (EC 6.2.1.3)
41. a stearoyl-[acp] + 2 reduced ferredoxin [iron-sulfur] cluster + dioxygen + 2 H+ => an oleoyl-[acp] + 2 oxidized ferredoxin [iron-sulfur] cluster + 2 H2O (EC 1.14.19.2)
   enzyme: stearoyl-[acyl-carrier-protein] 9-desaturase, encoded by BV4_074670_PWZG, BV3_058660_ZEUJ, BV3_058690_PHCA
42. an oleoyl-[acp] + H2O => a soluble [acyl-carrier protein] + oleate + H+ (EC 3.1.2.14)
   enzyme: Oleoyl-[acyl-carrier-protein] hydrolase, encoded by BV7_176720_ZSID, BV7_179730_PDDX, BV8_195640_NJIG, BV5_126440_PJPN
43. oleate + coenzyme A + ATP => oleoyl-CoA + AMP + diphosphate (EC 6.2.1.3)
   enzyme: acyl-CoA synthetase, encoded by BV9_206090_RNUZ, BV1_003210_PSHT, BV4_081450_RXEY, BV9_218160_YADT, BV1_020360_AUUK, BV5_098860_EOFS, BV5_122220_ARXS

Genes (16): BV7_175090_SHRQ, BV5_097880_CTQC, BV9_206090_RNUZ, BV1_003210_PSHT, BV4_081450_RXEY, BV9_218160_YADT, BV1_020360_AUUK, BV5_098860_EOFS, BV5_122220_ARXS, BV4_074670_PWZG, BV3_058660_ZEUJ, BV3_058690_PHCA, BV7_176720_ZSID, BV7_179730_PDDX, BV8_195640_NJIG, BV5_126440_PJPN

This is the pathway superpathway of fatty acid biosynthesis II (plant)

Identifier: PWY-5156
Pathway class: Fatty Acid Biosynthesis
Sub-pathways: palmitate biosynthesis II (bacteria and plants); oleate biosynthesis I (plants); fatty acid biosynthesis initiation I
Evidence in the reference record: computational

Summary (from the reference record of this pathway):
Fatty acid biosynthesis in plants mainly occurs in plastids, although mitochondria are also capable to synthesize fatty acids[PMID 14660674]. The active sites for fatty acid biosynthesis are photosynthetic leaf mesophyll cells, seeds, and oil-accumulating fruits. In plants, the initial condensation of an acetyl group and a malonyl group to give rise to acetoacetyl-ACP is carried out by the condensing enzyme isoform KAS III. The enzyme specifically uses the substrates acetyl-CoA and malonyl-ACP. There is no evidence for the existence, or physiological significance if exists, of a bacterial version of the initial condensation reaction, which utilizes acetyl-ACP and malonyl-ACP[PMID 12624762]. Acetoacetyl-ACP (a beta-ketoacyl-ACP) then enters the elongation cycle, composed of four reactions. One cycle extends the chain length of an acyl-ACP by two carbon units using malonyl-ACP as the carbon donor. The condensing enzyme isoforms KASI and KASII are responsible for elongation steps from C4 to C16, and from C16 to C18, respectively. Unlike their bacterial counterparts, plants KAS I and KAS II do not accept unsaturated acyl-ACP substrates. In most plants, the primary products of the fatty acid elongation cycle are 16:0-ACP and 18:0-ACP. The first double bond is then introduced to 18:0-ACP by delta9 18:0-ACP desaturase, which is ubiquitous to all plants. Additional double bonds are inserted to oleate and palmitate after they are incorporated into lipids (glycolipid desaturation, phospholipid desaturation). Plants also contain very long-chain fatty acids (chain length larger than 18). The additional chain elongation occurs via the very long chain fatty acid biosynthesis pathway (very long chain fatty acid biosynthesis I) located in the ER. Free fatty acids are released from acyl-ACPs and are exported out of plastids.
